# Polyamine metabolism > spermidine biosynthesis > S-adenosyl methionine decarboxylase

Organism: Daucus carota
Source: MapMan bin assignment (PLAZA 5.0)

Genes assigned to this bin (7):
DCAR_027136, DCAR_007213, DCAR_020093, DCAR_007531, DCAR_030581, DCAR_023723, DCAR_026286

Identifier: 8.2.1
Parent bin: Polyamine metabolism > spermidine biosynthesis
